Organism: Erigeron canadensis
Source: MapMan bin assignment (PLAZA 5.0)

Aminotransferase (1):
ECA232G0480

Decarboxylase (5):
ECA233G4083, ECA233G4859, ECA236G5100, ECA248G0591, ECA248G1686

Tyrosine (15):
ECA233G1495, ECA233G1765, ECA233G1890, ECA233G3461, ECA233G6171, ECA234G0435, ECA234G4355, ECA236G3803, ECA238G3078, ECA238G4456, ECA240G2358, ECA240G3050, ECA240G4517, ECA246G2466, ECA246G5343

MapMan bin: Amino acid metabolism > degradation > aromatic amino acid
Identifier: 4.2.8
Parent bin: Amino acid metabolism > degradation
Child terms with annotated genes: Amino acid metabolism > degradation > aromatic amino acid > aromatic-amino-acid aminotransferase (1); Amino acid metabolism > degradation > aromatic amino acid > aromatic amino acid decarboxylase (5); Amino acid metabolism > degradation > aromatic amino acid > tyrosine (15)
